IMP biosynthesis via de novo pathway in Granulicella pectinivorans

Class: Purine metabolism. Proteins placed by automatic annotation (unreviewed entries).

Sub-pathway: IMP from 5-formamido-1-(5-phospho-D-ribosyl)imidazole-4-carboxamide
Step 1 of 1: IMP cyclohydrolase (EC 3.5.4.10); phosphoribosylaminoimidazolecarboxamide formyltransferase (EC 2.1.2.3). Genes: purH (SAMN05421771_2296, A0A1I6MCU8)
  IMP + H2O = 5-formamido-1-(5-phospho-D-ribosyl)imidazole-4-carboxamide [RHEA:18445]
  (6R)-10-formyltetrahydrofolate + 5-amino-1-(5-phospho-beta-D-ribosyl)imidazole-4-carboxamide = 5-formamido-1-(5-phospho-D-ribosyl)imidazole-4-carboxamide + (6S)-5,6,7,8-tetrahydrofolate [RHEA:22192]

Sub-pathway: N(1)-(5-phospho-D-ribosyl)glycinamide from 5-phospho-alpha-D-ribose 1-diphosphate
Step 1 of 2: amidophosphoribosyltransferase (EC 2.4.2.14). Genes: purF (SAMN05421771_0161, A0A1I6L2J2)
  5-phospho-beta-D-ribosylamine + L-glutamate + diphosphate = 5-phospho-alpha-D-ribose 1-diphosphate + L-glutamine + H2O [RHEA:14905]
Step 2 of 2: phosphoribosylamine--glycine ligase (EC 6.3.4.13). Genes: purD (SAMN05421771_0153, A0A1I6L2V8)
  5-phospho-beta-D-ribosylamine + glycine + ATP = N(1)-(5-phospho-beta-D-ribosyl)glycinamide + ADP + phosphate + H(+) [RHEA:17453]

Sub-pathway: N(2)-formyl-N(1)-(5-phospho-D-ribosyl)glycinamide from N(1)-(5-phospho-D-ribosyl)glycinamide (10-formyl THF route)
Step 1 of 1: phosphoribosylglycinamide formyltransferase 1 (EC 2.1.2.2). Genes: purN (SAMN05421771_0951, A0A1I6LMG2)
  N(1)-(5-phospho-beta-D-ribosyl)glycinamide + (6R)-10-formyltetrahydrofolate = N(2)-formyl-N(1)-(5-phospho-beta-D-ribosyl)glycinamide + (6S)-5,6,7,8-tetrahydrofolate + H(+) [RHEA:15053]

Sub-pathway: 5-amino-1-(5-phospho-D-ribosyl)imidazole from N(2)-formyl-N(1)-(5-phospho-D-ribosyl)glycinamide
Step 1 of 2: phosphoribosylformylglycinamidine synthase (EC 6.3.5.3). Genes: purL (SAMN05421771_0162, A0A1I6L2F5), purS (SAMN05421771_1380, A0A1I6LW69)
  N(2)-formyl-N(1)-(5-phospho-beta-D-ribosyl)glycinamide + L-glutamine + ATP + H2O = 2-formamido-N(1)-(5-O-phospho-beta-D-ribosyl)acetamidine + L-glutamate + ADP + phosphate + H(+) [RHEA:17129]
Step 1 of 2: phosphoribosylformylglycinamidine synthase (EC 6.3.5.3); glutaminase (EC 3.5.1.2). Genes: purQ (SAMN05421771_2613, A0A1I6MGQ5)
  N(2)-formyl-N(1)-(5-phospho-beta-D-ribosyl)glycinamide + L-glutamine + ATP + H2O = 2-formamido-N(1)-(5-O-phospho-beta-D-ribosyl)acetamidine + L-glutamate + ADP + phosphate + H(+) [RHEA:17129]
  L-glutamine + H2O = L-glutamate + NH4(+) [RHEA:15889]
Step 2 of 2: phosphoribosylformylglycinamidine cyclo-ligase (EC 6.3.3.1). Genes: purM (SAMN05421771_0952, A0A1I6LMY4)
  2-formamido-N(1)-(5-O-phospho-beta-D-ribosyl)acetamidine + ATP = 5-amino-1-(5-phospho-beta-D-ribosyl)imidazole + ADP + phosphate + H(+) [RHEA:23032]

Sub-pathway: 5-amino-1-(5-phospho-D-ribosyl)imidazole-4-carboxylate from 5-amino-1-(5-phospho-D-ribosyl)imidazole (N5-CAIR route)
Step 1 of 2: 5-(carboxyamino)imidazole ribonucleotide synthase (EC 6.3.4.18). Genes: purK (SAMN05421771_0713, A0A1I6LHN2)
  5-amino-1-(5-phospho-beta-D-ribosyl)imidazole + hydrogencarbonate + ATP = 5-carboxyamino-1-(5-phospho-D-ribosyl)imidazole + ADP + phosphate + 2 H(+) [RHEA:19317]
Step 2 of 2: 5-(carboxyamino)imidazole ribonucleotide mutase (EC 5.4.99.18). Genes: purE (SAMN05421771_0714, A0A1I6LHP0)
  5-carboxyamino-1-(5-phospho-D-ribosyl)imidazole + H(+) = 5-amino-1-(5-phospho-D-ribosyl)imidazole-4-carboxylate [RHEA:13193]

Sub-pathway: 5-amino-1-(5-phospho-D-ribosyl)imidazole-4-carboxamide from 5-amino-1-(5-phospho-D-ribosyl)imidazole-4-carboxylate
Step 1 of 2: phosphoribosylaminoimidazolesuccinocarboxamide synthase (EC 6.3.2.6). Genes: purC (SAMN05421771_2508, A0A1I6MFC2)
  5-amino-1-(5-phospho-D-ribosyl)imidazole-4-carboxylate + L-aspartate + ATP = (2S)-2-[5-amino-1-(5-phospho-beta-D-ribosyl)imidazole-4-carboxamido]succinate + ADP + phosphate + 2 H(+) [RHEA:22628]
Step 2 of 2: adenylosuccinate lyase (EC 4.3.2.2). Genes: SAMN05421771_4232 (A0A1I6N0W4)
  (2S)-2-[5-amino-1-(5-phospho-beta-D-ribosyl)imidazole-4-carboxamido]succinate = 5-amino-1-(5-phospho-beta-D-ribosyl)imidazole-4-carboxamide + fumarate [RHEA:23920]
  N(6)-(1,2-dicarboxyethyl)-AMP = fumarate + AMP [RHEA:16853]

Sub-pathway: formate from 10-formyl-5,6,7,8-tetrahydrofolate
Step 1 of 1: formyltetrahydrofolate deformylase (EC 3.5.1.10). Genes: purU (SAMN05421771_4233, A0A1I6N0R0)
  (6R)-10-formyltetrahydrofolate + H2O = (6S)-5,6,7,8-tetrahydrofolate + formate + H(+) [RHEA:19833]
